# Pavir.3KG310500 targets (part 1 of 2)

Organism: Panicum virgatum
Source: PlantRegMap

Genes with the motif in their promoter (1699):
Pavir.1KG004400, Pavir.1KG006600, Pavir.1KG007100, Pavir.1KG024200, Pavir.1KG033900, Pavir.1KG060400, Pavir.1KG064000, Pavir.1KG067200, Pavir.1KG069200, Pavir.1KG071700, Pavir.1KG072600, Pavir.1KG073300, Pavir.1KG074300, Pavir.1KG075100, Pavir.1KG076400, Pavir.1KG078500, Pavir.1KG080400, Pavir.1KG082900, Pavir.1KG101000, Pavir.1KG118400, Pavir.1KG139900, Pavir.1KG142400, Pavir.1KG168700, Pavir.1KG168900, Pavir.1KG181200,
Pavir.1KG187100, Pavir.1KG203800, Pavir.1KG209100, Pavir.1KG212700, Pavir.1KG221000, Pavir.1KG226000, Pavir.1KG230600, Pavir.1KG231800, Pavir.1KG233100, Pavir.1KG233500, Pavir.1KG234200, Pavir.1KG238900, Pavir.1KG242100, Pavir.1KG242800, Pavir.1KG245100, Pavir.1KG250000, Pavir.1KG252200, Pavir.1KG252800, Pavir.1KG258700, Pavir.1KG268300, Pavir.1KG268600, Pavir.1KG290400, Pavir.1KG293800, Pavir.1KG299000, Pavir.1KG302000,
Pavir.1KG304700, Pavir.1KG311300, Pavir.1KG313100, Pavir.1KG315800, Pavir.1KG317600, Pavir.1KG319200, Pavir.1KG325400, Pavir.1KG328700, Pavir.1KG329900, Pavir.1KG330500, Pavir.1KG333700, Pavir.1KG334400, Pavir.1KG335300, Pavir.1KG335600, Pavir.1KG336200, Pavir.1KG341400, Pavir.1KG356700, Pavir.1KG359000, Pavir.1KG369500, Pavir.1KG374800, Pavir.1KG383200, Pavir.1KG391100, Pavir.1KG393000, Pavir.1KG394900, Pavir.1KG406600,
Pavir.1KG415400, Pavir.1KG418900, Pavir.1KG425700, Pavir.1KG426500, Pavir.1KG427200, Pavir.1KG428700, Pavir.1KG429600, Pavir.1KG430800, Pavir.1KG434900, Pavir.1KG442900, Pavir.1KG443200, Pavir.1KG451300, Pavir.1KG455800, Pavir.1KG467900, Pavir.1KG471600, Pavir.1KG474300, Pavir.1KG476100, Pavir.1KG479600, Pavir.1KG505100, Pavir.1KG507600, Pavir.1KG507800, Pavir.1KG513000, Pavir.1KG521500, Pavir.1KG531000, Pavir.1KG532800,
Pavir.1KG532900, Pavir.1KG546000, Pavir.1KG547700, Pavir.1KG550200, Pavir.1KG551200, Pavir.1KG556500, Pavir.1KG557800, Pavir.1NG000800, Pavir.1NG011400, Pavir.1NG011500, Pavir.1NG011800, Pavir.1NG013200, Pavir.1NG026400, Pavir.1NG032300, Pavir.1NG041200, Pavir.1NG044700, Pavir.1NG044800, Pavir.1NG045800, Pavir.1NG051400, Pavir.1NG051900, Pavir.1NG053800, Pavir.1NG059500, Pavir.1NG066800, Pavir.1NG068100, Pavir.1NG081100,
Pavir.1NG082800, Pavir.1NG089700, Pavir.1NG096000, Pavir.1NG104400, Pavir.1NG106700, Pavir.1NG111500, Pavir.1NG124000, Pavir.1NG129800, Pavir.1NG134900, Pavir.1NG143200, Pavir.1NG151700, Pavir.1NG156500, Pavir.1NG158000, Pavir.1NG166500, Pavir.1NG170100, Pavir.1NG171900, Pavir.1NG175500, Pavir.1NG176900, Pavir.1NG202800, Pavir.1NG215600, Pavir.1NG218100, Pavir.1NG218500, Pavir.1NG219600, Pavir.1NG231900, Pavir.1NG232100,
Pavir.1NG232200, Pavir.1NG236800, Pavir.1NG242700, Pavir.1NG264700, Pavir.1NG277600, Pavir.1NG279600, Pavir.1NG303500, Pavir.1NG314700, Pavir.1NG319700, Pavir.1NG347700, Pavir.1NG349600, Pavir.1NG350000, Pavir.1NG350800, Pavir.1NG355000, Pavir.1NG360600, Pavir.1NG374800, Pavir.1NG385000, Pavir.1NG390200, Pavir.1NG395800, Pavir.1NG397200, Pavir.1NG406800, Pavir.1NG407400, Pavir.1NG409200, Pavir.1NG417500, Pavir.1NG424300,
Pavir.1NG426900, Pavir.1NG439000, Pavir.1NG444300, Pavir.1NG452000, Pavir.1NG458000, Pavir.1NG463400, Pavir.1NG465500, Pavir.1NG476900, Pavir.1NG479600, Pavir.1NG488000, Pavir.1NG490500, Pavir.1NG493300, Pavir.1NG494500, Pavir.1NG496900, Pavir.1NG515600, Pavir.1NG517900, Pavir.1NG524100, Pavir.1NG525600, Pavir.1NG526600, Pavir.1NG543900, Pavir.1NG548600, Pavir.1NG558500, Pavir.1NG565500, Pavir.2KG016900, Pavir.2KG027600,
Pavir.2KG031000, Pavir.2KG032400, Pavir.2KG054100, Pavir.2KG066800, Pavir.2KG075400, Pavir.2KG077100, Pavir.2KG082600, Pavir.2KG090400, Pavir.2KG093200, Pavir.2KG094700, Pavir.2KG097300, Pavir.2KG109700, Pavir.2KG110000, Pavir.2KG114100, Pavir.2KG132800, Pavir.2KG151700, Pavir.2KG152500, Pavir.2KG152600, Pavir.2KG154400, Pavir.2KG157500, Pavir.2KG163200, Pavir.2KG171300, Pavir.2KG179300, Pavir.2KG181200, Pavir.2KG187400,
Pavir.2KG189100, Pavir.2KG189200, Pavir.2KG190800, Pavir.2KG205600, Pavir.2KG220700, Pavir.2KG222000, Pavir.2KG234200, Pavir.2KG257300, Pavir.2KG269300, Pavir.2KG273300, Pavir.2KG280300, Pavir.2KG315800, Pavir.2KG317700, Pavir.2KG342800, Pavir.2KG347600, Pavir.2KG349900, Pavir.2KG358700, Pavir.2KG377200, Pavir.2KG378700, Pavir.2KG399200, Pavir.2KG404700, Pavir.2KG405200, Pavir.2KG409900, Pavir.2KG410400, Pavir.2KG421400,
Pavir.2KG423300, Pavir.2KG437300, Pavir.2KG443200, Pavir.2KG451500, Pavir.2KG468900, Pavir.2KG473900, Pavir.2KG499300, Pavir.2KG500500, Pavir.2KG501200, Pavir.2KG503900, Pavir.2KG510800, Pavir.2KG512500, Pavir.2KG519100, Pavir.2KG520900, Pavir.2KG529200, Pavir.2KG531000, Pavir.2KG533600, Pavir.2KG534100, Pavir.2KG539500, Pavir.2KG540100, Pavir.2KG540600, Pavir.2KG552400, Pavir.2KG560600, Pavir.2KG561200, Pavir.2KG562700,
Pavir.2KG563000, Pavir.2KG568900, Pavir.2KG574900, Pavir.2KG575000, Pavir.2KG575700, Pavir.2KG577900, Pavir.2KG580700, Pavir.2KG584100, Pavir.2KG594500, Pavir.2KG595400, Pavir.2NG002600, Pavir.2NG015800, Pavir.2NG016500, Pavir.2NG022800, Pavir.2NG023600, Pavir.2NG028300, Pavir.2NG029200, Pavir.2NG032800, Pavir.2NG033200, Pavir.2NG034200, Pavir.2NG034500, Pavir.2NG034600, Pavir.2NG043800, Pavir.2NG045600, Pavir.2NG055700,
Pavir.2NG059300, Pavir.2NG065700, Pavir.2NG069000, Pavir.2NG081100, Pavir.2NG083200, Pavir.2NG089600, Pavir.2NG095100, Pavir.2NG108700, Pavir.2NG109800, Pavir.2NG112600, Pavir.2NG123300, Pavir.2NG129600, Pavir.2NG130900, Pavir.2NG132100, Pavir.2NG138200, Pavir.2NG138300, Pavir.2NG142900, Pavir.2NG144000, Pavir.2NG167000, Pavir.2NG168700, Pavir.2NG185200, Pavir.2NG194500, Pavir.2NG195400, Pavir.2NG196100, Pavir.2NG197800,
Pavir.2NG201500, Pavir.2NG201600, Pavir.2NG208200, Pavir.2NG209500, Pavir.2NG209600, Pavir.2NG228600, Pavir.2NG241600, Pavir.2NG243700, Pavir.2NG248700, Pavir.2NG265100, Pavir.2NG272100, Pavir.2NG274700, Pavir.2NG288900, Pavir.2NG290200, Pavir.2NG298000, Pavir.2NG299400, Pavir.2NG309100, Pavir.2NG319300, Pavir.2NG319900, Pavir.2NG323200, Pavir.2NG337300, Pavir.2NG339000, Pavir.2NG343300, Pavir.2NG364600, Pavir.2NG368200,
Pavir.2NG379600, Pavir.2NG386100, Pavir.2NG396200, Pavir.2NG404400, Pavir.2NG410100, Pavir.2NG412600, Pavir.2NG416900, Pavir.2NG417200, Pavir.2NG431900, Pavir.2NG435600, Pavir.2NG441600, Pavir.2NG442300, Pavir.2NG445400, Pavir.2NG446000, Pavir.2NG455000, Pavir.2NG458000, Pavir.2NG478700, Pavir.2NG486400, Pavir.2NG489200, Pavir.2NG489300, Pavir.2NG490900, Pavir.2NG493700, Pavir.2NG519100, Pavir.2NG522000, Pavir.2NG546900,
Pavir.2NG551300, Pavir.2NG558800, Pavir.2NG559500, Pavir.2NG562500, Pavir.2NG571700, Pavir.2NG572300, Pavir.2NG578000, Pavir.2NG583900, Pavir.2NG594100, Pavir.2NG596500, Pavir.2NG597700, Pavir.2NG600500, Pavir.2NG611600, Pavir.2NG616500, Pavir.2NG622100, Pavir.2NG622200, Pavir.2NG634000, Pavir.2NG635200, Pavir.2NG639600, Pavir.3KG000200, Pavir.3KG001100, Pavir.3KG004100, Pavir.3KG015300, Pavir.3KG027000, Pavir.3KG038700,
Pavir.3KG042900, Pavir.3KG043000, Pavir.3KG054400, Pavir.3KG057100, Pavir.3KG058700, Pavir.3KG061900, Pavir.3KG062000, Pavir.3KG068700, Pavir.3KG087200, Pavir.3KG099800, Pavir.3KG103700, Pavir.3KG104800, Pavir.3KG106500, Pavir.3KG111200, Pavir.3KG112500, Pavir.3KG121800, Pavir.3KG131900, Pavir.3KG140600, Pavir.3KG143500, Pavir.3KG143800, Pavir.3KG169100, Pavir.3KG173400, Pavir.3KG174300, Pavir.3KG180500, Pavir.3KG181600,
Pavir.3KG185200, Pavir.3KG197100, Pavir.3KG197400, Pavir.3KG198400, Pavir.3KG198700, Pavir.3KG200500, Pavir.3KG201300, Pavir.3KG215800, Pavir.3KG226300, Pavir.3KG228400, Pavir.3KG235400, Pavir.3KG247900, Pavir.3KG250200, Pavir.3KG257600, Pavir.3KG260200, Pavir.3KG261400, Pavir.3KG262000, Pavir.3KG262500, Pavir.3KG276700, Pavir.3KG282100, Pavir.3KG282400, Pavir.3KG286000, Pavir.3KG288300, Pavir.3KG297500, Pavir.3KG301300,
Pavir.3KG302500, Pavir.3KG305500, Pavir.3KG306100, Pavir.3KG307200, Pavir.3KG308500, Pavir.3KG310000, Pavir.3KG310300, Pavir.3KG312000, Pavir.3KG325200, Pavir.3KG332600, Pavir.3KG337600, Pavir.3KG344000, Pavir.3KG346000, Pavir.3KG350100, Pavir.3KG352400, Pavir.3KG352500, Pavir.3KG354600, Pavir.3KG368000, Pavir.3KG389600, Pavir.3KG399500, Pavir.3KG400500, Pavir.3KG401300, Pavir.3KG401900, Pavir.3KG402800, Pavir.3KG419100,
Pavir.3KG419600, Pavir.3KG425900, Pavir.3KG432300, Pavir.3KG441600, Pavir.3KG445900, Pavir.3KG446200, Pavir.3KG461100, Pavir.3KG469000, Pavir.3KG478400, Pavir.3KG482600, Pavir.3KG488500, Pavir.3KG496000, Pavir.3KG496200, Pavir.3KG499400, Pavir.3KG518700, Pavir.3KG524900, Pavir.3KG528700, Pavir.3KG533600, Pavir.3KG537900, Pavir.3KG548100, Pavir.3KG553400, Pavir.3KG553500, Pavir.3KG566100, Pavir.3KG568300, Pavir.3KG570800,
Pavir.3KG571300, Pavir.3KG575400, Pavir.3NG014800, Pavir.3NG015800, Pavir.3NG023000, Pavir.3NG026800, Pavir.3NG026900, Pavir.3NG029300, Pavir.3NG034700, Pavir.3NG034800, Pavir.3NG040300, Pavir.3NG041000, Pavir.3NG044600, Pavir.3NG056600, Pavir.3NG070200, Pavir.3NG073100, Pavir.3NG073900, Pavir.3NG075000, Pavir.3NG094600, Pavir.3NG114100, Pavir.3NG114200, Pavir.3NG118200, Pavir.3NG124000, Pavir.3NG129000, Pavir.3NG129400,
Pavir.3NG133500, Pavir.3NG133800, Pavir.3NG136900, Pavir.3NG165200, Pavir.3NG172300, Pavir.3NG175000, Pavir.3NG178400, Pavir.3NG193300, Pavir.3NG194800, Pavir.3NG207400, Pavir.3NG226100, Pavir.3NG252200, Pavir.3NG254900, Pavir.3NG262300, Pavir.3NG262500, Pavir.3NG263500, Pavir.3NG264200, Pavir.3NG269300, Pavir.3NG271000, Pavir.3NG273200, Pavir.3NG274200, Pavir.3NG281900, Pavir.3NG296300, Pavir.3NG297100, Pavir.3NG299700,
Pavir.3NG300100, Pavir.3NG304500, Pavir.4KG006600, Pavir.4KG008700, Pavir.4KG009500, Pavir.4KG011300, Pavir.4KG014100, Pavir.4KG014600, Pavir.4KG021400, Pavir.4KG026300, Pavir.4KG035200, Pavir.4KG052600, Pavir.4KG053800, Pavir.4KG066400, Pavir.4KG067900, Pavir.4KG071200, Pavir.4KG072500, Pavir.4KG077000, Pavir.4KG087100, Pavir.4KG087300, Pavir.4KG091200, Pavir.4KG104700, Pavir.4KG107300, Pavir.4KG108700, Pavir.4KG113400,
Pavir.4KG118400, Pavir.4KG119100, Pavir.4KG141400, Pavir.4KG152100, Pavir.4KG155100, Pavir.4KG171300, Pavir.4KG172700, Pavir.4KG176500, Pavir.4KG178300, Pavir.4KG181400, Pavir.4KG184600, Pavir.4KG191500, Pavir.4KG196500, Pavir.4KG219400, Pavir.4KG221700, Pavir.4KG226100, Pavir.4KG243300, Pavir.4KG245300, Pavir.4KG255300, Pavir.4KG258600, Pavir.4KG268100, Pavir.4KG269400, Pavir.4KG272200, Pavir.4KG275800, Pavir.4KG275900,
Pavir.4KG279700, Pavir.4KG282600, Pavir.4KG289000, Pavir.4KG290000, Pavir.4KG291200, Pavir.4KG305100, Pavir.4KG308700, Pavir.4KG316100, Pavir.4KG321200, Pavir.4KG324700, Pavir.4KG329500, Pavir.4KG335800, Pavir.4KG348300, Pavir.4KG348900, Pavir.4KG359500, Pavir.4KG367200, Pavir.4KG385500, Pavir.4KG385700, Pavir.4KG387200, Pavir.4KG399200, Pavir.4NG004400, Pavir.4NG007400, Pavir.4NG008100, Pavir.4NG012400, Pavir.4NG016100,
Pavir.4NG020100, Pavir.4NG022200, Pavir.4NG024000, Pavir.4NG032800, Pavir.4NG039300, Pavir.4NG040100, Pavir.4NG040600, Pavir.4NG055200, Pavir.4NG055300, Pavir.4NG057700, Pavir.4NG065300, Pavir.4NG069000, Pavir.4NG070100, Pavir.4NG074800, Pavir.4NG085700, Pavir.4NG086400, Pavir.4NG101900, Pavir.4NG106600, Pavir.4NG112500, Pavir.4NG124500, Pavir.4NG124700, Pavir.4NG141700, Pavir.4NG143700, Pavir.4NG144900, Pavir.4NG153900,
Pavir.4NG162600, Pavir.4NG164300, Pavir.4NG172700, Pavir.4NG174100, Pavir.4NG183000, Pavir.4NG188800, Pavir.4NG189700, Pavir.4NG190300, Pavir.4NG190400, Pavir.4NG198200, Pavir.4NG200600, Pavir.4NG219800, Pavir.4NG221600, Pavir.4NG234700, Pavir.4NG245800, Pavir.4NG267100, Pavir.4NG270300, Pavir.4NG276200, Pavir.4NG277300, Pavir.4NG284200, Pavir.4NG284500, Pavir.4NG297100, Pavir.4NG302000, Pavir.4NG307200, Pavir.4NG317200,
Pavir.4NG318300, Pavir.4NG333100, Pavir.4NG334000, Pavir.4NG334200, Pavir.4NG336000, Pavir.4NG337700, Pavir.4NG338300, Pavir.4NG341700, Pavir.4NG345200, Pavir.5KG000800, Pavir.5KG005400, Pavir.5KG005700, Pavir.5KG014400, Pavir.5KG014800, Pavir.5KG015200, Pavir.5KG016200, Pavir.5KG022100, Pavir.5KG028300, Pavir.5KG029400, Pavir.5KG049300, Pavir.5KG052600, Pavir.5KG056700, Pavir.5KG068300, Pavir.5KG069600, Pavir.5KG070200,
Pavir.5KG082200, Pavir.5KG085100, Pavir.5KG088300, Pavir.5KG090300, Pavir.5KG090400, Pavir.5KG091200, Pavir.5KG091900, Pavir.5KG107200, Pavir.5KG131600, Pavir.5KG132200, Pavir.5KG145400, Pavir.5KG146900, Pavir.5KG148500, Pavir.5KG148900, Pavir.5KG153400, Pavir.5KG158200, Pavir.5KG166900, Pavir.5KG167900, Pavir.5KG170000, Pavir.5KG180900, Pavir.5KG192600, Pavir.5KG221700, Pavir.5KG223400, Pavir.5KG226300, Pavir.5KG231200,
Pavir.5KG248200, Pavir.5KG266100, Pavir.5KG269500, Pavir.5KG275800, Pavir.5KG278200, Pavir.5KG281400, Pavir.5KG286600, Pavir.5KG301800, Pavir.5KG321000, Pavir.5KG321100, Pavir.5KG334300, Pavir.5KG334500, Pavir.5KG336300, Pavir.5KG342500, Pavir.5KG347500, Pavir.5KG351500, Pavir.5KG354200, Pavir.5KG356900, Pavir.5KG360300, Pavir.5KG363400, Pavir.5KG365700, Pavir.5KG367900, Pavir.5KG369900, Pavir.5KG385300, Pavir.5KG389000,
Pavir.5KG391300, Pavir.5KG397600, Pavir.5KG405300, Pavir.5KG406100, Pavir.5KG419100, Pavir.5KG423600, Pavir.5KG425700, Pavir.5KG429500, Pavir.5KG432100, Pavir.5KG443300, Pavir.5KG444200, Pavir.5KG445500, Pavir.5KG452200, Pavir.5KG454600, Pavir.5KG463900, Pavir.5KG470900, Pavir.5KG472500, Pavir.5KG491800, Pavir.5KG498700, Pavir.5KG510900, Pavir.5KG511400, Pavir.5KG525300, Pavir.5KG530800, Pavir.5KG534700, Pavir.5KG536700,
Pavir.5KG540800, Pavir.5KG540900, Pavir.5KG549900, Pavir.5KG550200, Pavir.5KG550300, Pavir.5KG559500, Pavir.5KG559600, Pavir.5KG579200, Pavir.5KG580300, Pavir.5KG601000, Pavir.5KG601100, Pavir.5KG601800, Pavir.5KG605600, Pavir.5KG616000, Pavir.5KG618800, Pavir.5KG627500, Pavir.5KG627800, Pavir.5KG637000, Pavir.5KG647300, Pavir.5KG663000, Pavir.5KG676200, Pavir.5KG679900, Pavir.5KG684000, Pavir.5KG684400, Pavir.5KG689400,
Pavir.5KG691700, Pavir.5KG702200, Pavir.5KG710200, Pavir.5KG710300, Pavir.5KG711300, Pavir.5KG714800, Pavir.5KG714900, Pavir.5KG720500, Pavir.5KG723300, Pavir.5KG728100, Pavir.5KG730500, Pavir.5KG731100, Pavir.5KG731700, Pavir.5KG732100, Pavir.5KG740700, Pavir.5KG741700, Pavir.5KG742800, Pavir.5KG745000, Pavir.5KG745400, Pavir.5KG746800, Pavir.5KG747600, Pavir.5KG750600, Pavir.5KG764400, Pavir.5KG770600, Pavir.5KG781600,
Pavir.5NG008300, Pavir.5NG019800, Pavir.5NG021300, Pavir.5NG025100, Pavir.5NG026000, Pavir.5NG028600, Pavir.5NG030600, Pavir.5NG038300, Pavir.5NG045500, Pavir.5NG050000, Pavir.5NG061900, Pavir.5NG068200, Pavir.5NG068600, Pavir.5NG068900, Pavir.5NG070700, Pavir.5NG072800, Pavir.5NG077300, Pavir.5NG080500, Pavir.5NG082000, Pavir.5NG085300, Pavir.5NG085400, Pavir.5NG101800, Pavir.5NG107500, Pavir.5NG112200, Pavir.5NG117600
